A KEGG organism pathway
Organism: Actinosynnema pretiosum (Prokaryotes > Bacteria > Actinomycetota > Actinosynnema)
Genes are placed on KEGG's reference pathway by orthology. The organism may not use every step.

Reaction sequence 1 (genes listed for only part of it):
(1) D-Glucose 1-phosphate => UDP-glucose. UTP + D-Glucose 1-phosphate <=> Diphosphate + UDP-glucose (R00289, EC 2.7.7.9). Catalysed by UTP--glucose-1-phosphate uridylyltransferase: CNX65_03115.
(2) UDP-glucose => Amylose. UDP-glucose + Amylose <=> UDP + Amylose (R00292, EC 2.4.1.11). Catalysed by glycogen synthase: CNX65_29815, CNX65_24450.
(3) From the substrate of step 1: D-Glucose 1-phosphate => ADP-glucose. ATP + D-Glucose 1-phosphate <=> Diphosphate + ADP-glucose (R00948, EC 2.7.7.27). Catalysed by glucose-1-phosphate adenylyltransferase: glgC (CNX65_03935).
(4) ADP-glucose => Amylose. Reaction R02421. No gene is listed for this step.
(5) Amylose <=> Starch (R02110, EC 2.4.1.18). Catalysed by 1,4-alpha-glucan branching enzyme: CNX65_29810.

Reaction sequence 2 (genes listed for only part of it):
(1) D-Glucose 1-phosphate => ADP-glucose. Reaction R00948 (glgC), as in step 3 of reaction sequence 1.
(2) ADP-glucose => Amylose. Reaction R02421. No gene is listed for this step.
(3) Amylose => Starch. Reaction R02110 (CNX65_29810), as in step 5 of reaction sequence 1.
(4) Starch => Maltodextrin. Starch + n H2O <=> (n+1) Maltodextrin (R11261, EC 3.2.1.68). Catalysed by isoamylase: glgX (CNX65_29865), glgX (CNX65_25420).
(5) Maltodextrin <=> 1-alpha-D-[(1->4)-alpha-D-Glucosyl](n-1)-alpha-D-glucopyranoside (R01824, EC 5.4.99.15). Catalysed by (1->4)-alpha-D-glucan 1-alpha-D-glucosylmutase: treY (CNX65_25415).
(6) 1-alpha-D-[(1->4)-alpha-D-Glucosyl](n-1)-alpha-D-glucopyranoside => alpha,alpha-Trehalose. 1-alpha-D-[(1->4)-alpha-D-Glucosyl](n-1)-alpha-D-glucopyranoside + H2O <=> alpha,alpha-Trehalose + Maltodextrin (R11256, EC 3.2.1.141). Catalysed by maltooligosyltrehalose trehalohydrolase: treZ (CNX65_25410).

Further reactions:
  Starch => D-Glucose 1-phosphate. Starch + Orthophosphate <=> Amylose + D-Glucose 1-phosphate (R02111, EC 2.4.1.1). Catalysed by glycogen phosphorylase: CNX65_29885; 4-alpha-glucanotransferase: malQ (CNX65_25430).
  D-Glucose => D-Glucose 6-phosphate. ATP + D-Glucose <=> ADP + D-Glucose 6-phosphate (R00299, EC 2.7.1.2). Catalysed by glucokinase: CNX65_34595, CNX65_06885, CNX65_34210.
  alpha,alpha-Trehalose => D-Glucose + beta-D-Glucose 1-phosphate. alpha,alpha-Trehalose + Orthophosphate <=> D-Glucose + beta-D-Glucose 1-phosphate (R02727, EC 2.4.1.64). Catalysed by alpha,alpha-trehalose phosphorylase: CNX65_09035.
  D-Glucose 6-phosphate <=> D-Fructose 6-phosphate (R00771, EC 5.3.1.9). Catalysed by glucose-6-phosphate isomerase: CNX65_25810.
  UDP-glucose + D-Glucose 6-phosphate => alpha,alpha'-Trehalose 6-phosphate. UDP-glucose + alpha-D-Glucose 6-phosphate <=> UDP + alpha,alpha'-Trehalose 6-phosphate (R02737, EC 2.4.1.15). Catalysed by trehalose 6-phosphate synthase: CNX65_01905.
  alpha,alpha-Trehalose => alpha,alpha'-Trehalose 6-phosphate. alpha,alpha-Trehalose + Protein N(pi)-phospho-L-histidine <=> alpha,alpha'-Trehalose 6-phosphate + Protein histidine (R02780, EC 2.7.1.201). Catalysed by sugar PTS system EIIA component: CNX65_26170.
  D-Glucose 1-phosphate + ADP-glucose => alpha-Maltose 1-phosphate. ADP-glucose + D-Glucose 1-phosphate <=> ADP + alpha-Maltose 1-phosphate (R11530, EC 2.4.1.342). Catalysed by alpha-maltose-1-phosphate synthase: CNX65_03930.
  alpha-Maltose 1-phosphate => Amylose. alpha-Maltose 1-phosphate + Amylose(n) <=> Orthophosphate + Amylose(n+2) (R09994, EC 2.4.99.16). Catalysed by starch synthase (maltosyl-transferring): CNX65_29890.
  Cellulose => Cellobiose. Cellulose + H2O <=> Cellulose + Cellobiose (R02886, EC 3.2.1.91). Catalysed by cellulose 1,4-beta-cellobiosidase: CNX65_11180.
  Cellobiose => D-Glucose. Cellobiose + H2O <=> 2 D-Glucose (R00306, EC 3.2.1.21). Catalysed by beta-glucosidase: CNX65_24475, CNX65_22935, CNX65_24095, CNX65_11070; beta-glucosidase: CNX65_08405, CNX65_08915, CNX65_00175.
  6-Phospho-beta-D-glucosyl-(1,4)-D-glucose => D-Glucose 6-phosphate + D-Glucose. 6-Phospho-beta-D-glucosyl-(1,4)-D-glucose + H2O <=> D-Glucose + D-Glucose 6-phosphate (R00839, EC 3.2.1.86). Catalysed by 6-phospho-beta-glucosidase: CNX65_07235.
  Cellulose => Cellodextrin. Cellulose + H2O <=> Cellulose + Cellodextrin (R11307, EC 3.2.1.4). Catalysed by endoglucanase: CNX65_14080, CNX65_16390, CNX65_16395, CNX65_26585, CNX65_21150, CNX65_11060.
  Cellodextrin => Cellobiose + D-Glucose. Cellodextrin + (n-2) H2O <=> (n-2) D-Glucose + Cellobiose (R02887, EC 3.2.1.21). Catalysed by beta-glucosidase: CNX65_24475, CNX65_22935, CNX65_24095, CNX65_11070; beta-glucosidase: CNX65_08405, CNX65_08915, CNX65_00175.
  Cellodextrin <=> Cellobiose (R11308, EC 3.2.1.4, 3.2.1.91). Catalysed by endoglucanase: CNX65_14080, CNX65_16390, CNX65_16395, CNX65_26585, CNX65_21150, CNX65_11060; cellulose 1,4-beta-cellobiosidase: CNX65_11180.
  Starch <=> Dextrin + Maltose (R02112, EC 3.2.1.1). Catalysed by alpha-amylase: CNX65_05635; maltose alpha-D-glucosyltransferase / alpha-amylase: treS (CNX65_29895).
  Maltose => D-Glucose. Maltose + H2O <=> 2 D-Glucose (R00028, EC 3.2.1.20). Catalysed by alpha-glucosidase: CNX65_05655.
  Maltose <=> alpha,alpha-Trehalose (R01557, EC 5.4.99.16). Catalysed by maltose alpha-D-glucosyltransferase / alpha-amylase: treS.
  Maltose => Maltose 6'-phosphate. Protein N(pi)-phospho-L-histidine + Maltose <=> Protein histidine + Maltose 6'-phosphate (R04111, EC 2.7.1.208). Catalysed by sugar PTS system EIIA component: CNX65_26170.
  Maltose => D-Glucose + Amylose. Amylose + n D-Glucose <=> n Maltose (R05196, EC 2.4.1.25). Catalysed by 4-alpha-glucanotransferase: malQ.
  Maltose => alpha-Maltose 1-phosphate. ATP + Maltose <=> ADP + alpha-Maltose 1-phosphate (R09945, EC 2.7.1.175). Catalysed by maltokinase: CNX65_29900.
  Dextrin => D-Glucose. Dextrin + H2O <=> D-Glucose + Dextrin (R01791, EC 3.2.1.10). Catalysed by oligo-1,6-glucosidase: CNX65_15165.
  Maltodextrin => Maltose. Maltodextrin + H2O <=> Maltose (R11262, EC 3.2.1.1). Catalysed by alpha-amylase: CNX65_05635; maltose alpha-D-glucosyltransferase / alpha-amylase: treS.
  Sucrose => D-Glucose + D-Fructose. Sucrose + H2O <=> D-Fructose + D-Glucose (R00801, EC 3.2.1.10, 3.2.1.20). Catalysed by oligo-1,6-glucosidase: CNX65_15165; alpha-glucosidase: CNX65_05655.
  D-Fructose => D-Fructose 6-phosphate. ATP + D-Fructose <=> ADP + D-Fructose 6-phosphate (R00760, EC 2.7.1.4). Catalysed by fructokinase: CNX65_02675.
  Isomaltose => D-Glucose. Isomaltose + H2O <=> alpha-D-Glucose + D-Glucose (R01718, EC 3.2.1.10). Catalysed by oligo-1,6-glucosidase: CNX65_15165.
  beta-D-Glucoside => D-Glucose. beta-D-Glucoside + H2O <=> D-Glucose + ROH (R03527, EC 3.2.1.21). Catalysed by beta-glucosidase: CNX65_24475, CNX65_22935, CNX65_24095, CNX65_11070; beta-glucosidase: CNX65_08405, CNX65_08915, CNX65_00175.

The pathway described above: Starch and sucrose metabolism - Actinosynnema pretiosum
KEGG pathway apre00500
Class: Metabolism > Carbohydrate metabolism

Modules complete in this genome:
  Glycogen biosynthesis, glucose-1P => glycogen/starch (M00854)
